Protein homeostasis > proteolysis > metallopeptidase activities > M16 families > peptidase (Nardilysin-like)
Anthoceros agrestis, MapMan bin assignment (PLAZA 5.0)

Identifier: 19.4.5.4.2
Parent bin: Protein homeostasis > proteolysis > metallopeptidase activities > M16 families

Genes assigned to this bin (2):
- AagrBONN_evm.TU.Sc2ySwM_228.1876
- AagrBONN_evm.TU.Sc2ySwM_362.374
